A KEGG organism pathway
Organism: Glarea lozoyensis (Eukaryotes > Fungi > Ascomycetes > Leotiomycetes)
The steps and any description are KEGG's general ones. This genome's genes are matched to them by orthology.

[Reactions]
- Selenate => Adenylyl selenate. ATP + Selenate <=> Diphosphate + Adenylyl selenate (R04929, EC 2.7.7.4). Catalysed by sulfate adenylyltransferase: GLAREA_12150.
- Se-Methyl-L-selenocysteine => Methaneselenol. Se-Methyl-L-selenocysteine + H2O <=> Pyruvate + Ammonia + Methaneselenol (R09366, EC 4.4.1.1). Catalysed by cystathionine gamma-lyase: GLAREA_05647.
- L-Selenocysteine => L-Selenocystathionine. O-Phosphorylhomoserine + L-Selenocysteine <=> L-Selenocystathionine + Orthophosphate (R04944, EC 2.5.1.48). Catalysed by cystathionine gamma-synthase: GLAREA_02912, GLAREA_04631, GLAREA_05111, GLAREA_12201.
- L-Selenocystathionine => Selenohomocysteine. L-Selenocystathionine + H2O <=> Selenohomocysteine + Ammonia + Pyruvate (R04941, EC 4.4.1.13). Catalysed by cysteine-S-conjugate beta-lyase: GLAREA_04056.
- Selenohomocysteine => L-Selenomethionine. Selenohomocysteine + 5-Methyltetrahydropteroyltri-L-glutamate <=> L-Selenomethionine + Tetrahydropteroyltri-L-glutamate (R09365, EC 2.1.1.14). Catalysed by 5-methyltetrahydropteroyltriglutamate--homocysteine methyltransferase: GLAREA_08955.
- L-Selenomethionine => Methaneselenol. L-Selenomethionine + H2O <=> Methaneselenol + Ammonia + 2-Oxobutanoate (R04770, EC 4.4.1.1). Catalysed by cystathionine gamma-lyase: GLAREA_05647.
- L-Selenomethionine => Selenomethionyl-tRNA(Met). ATP + L-Selenomethionine + tRNA(Met) <=> AMP + Diphosphate + Selenomethionyl-tRNA(Met) (R04773, EC 6.1.1.10). Catalysed by methionyl-tRNA synthetase: GLAREA_00494, GLAREA_07445.
- L-Selenocysteine => L-Selenocystathionine. O-Succinyl-L-homoserine + L-Selenocysteine <=> L-Selenocystathionine + Succinate (R04946, EC 2.5.1.48). Catalysed by cystathionine gamma-synthase: GLAREA_02912, GLAREA_04631, GLAREA_05111, GLAREA_12201.
- Selenite => Hydrogen selenide. Hydrogen selenide + 3 NADP+ + 3 H2O <=> Selenite + 3 NADPH + 5 H+ (R03596, EC 1.8.1.9). Catalysed by thioredoxin reductase (NADPH): GLAREA_08489.
- Methylselenic acid => Methaneselenol. 2 NADPH + 2 H+ + Methylselenic acid <=> 2 NADP+ + 2 H2O + Methaneselenol (R09372, EC 1.8.1.9). Catalysed by thioredoxin reductase (NADPH): GLAREA_08489.

Name of this pathway: Selenocompound metabolism - Glarea lozoyensis
KEGG pathway glz00450
Class: Metabolism > Metabolism of other amino acids
